Bile acid biosynthesis in Myotis davidii

Class: Lipid metabolism. Proteins placed by automatic annotation (unreviewed entries).

Other members. Genes: MDA_GLEAN10024565 (L5LLB1)
